Organism: Mucilaginibacter psychrotolerans. Proteins placed by automatic annotation (unreviewed entries).

Member: dTDP-4-dehydrorhamnose 3,5-epimerase (EC 5.1.3.13). Genes: rfbC (E2R66_23940, A0A4Y8S4Q7), rfbC (E2R66_07300, A0A4Y8SK08)
  dTDP-4-dehydro-6-deoxy-alpha-D-glucose = dTDP-4-dehydro-beta-L-rhamnose [RHEA:16969]
Member: dTDP-4-dehydrorhamnose reductase (EC 1.1.1.133). Genes: rfbD (E2R66_14040, A0A4Y8SE44), rfbD (E2R66_07305, A0A4Y8SJF8)
  dTDP-beta-L-rhamnose + NADP(+) = dTDP-4-dehydro-beta-L-rhamnose + NADPH + H(+) [RHEA:21796]

Pathway: dTDP-L-rhamnose biosynthesis (carbohydrate biosynthesis) in Mucilaginibacter psychrotolerans.
